L-histidine biosynthesis in Nocardioides marmotae

Class: Amino-acid biosynthesis. Proteins placed by automatic annotation (unreviewed entries).

Sub-pathway: L-histidine from 5-phospho-alpha-D-ribose 1-diphosphate
Step 1 of 9: ATP phosphoribosyltransferase (EC 2.4.2.17). Genes: hisG (GGQ22_20040, A0A6I3JH58)
  1-(5-phospho-beta-D-ribosyl)-ATP + diphosphate = 5-phospho-alpha-D-ribose 1-diphosphate + ATP [RHEA:18473]
Step 2 of 9: phosphoribosyl-ATP diphosphatase (EC 3.6.1.31). Genes: hisE (GGQ22_20045, A0A6I3JHD2)
  1-(5-phospho-beta-D-ribosyl)-ATP + H2O = 1-(5-phospho-beta-D-ribosyl)-5'-AMP + diphosphate + H(+) [RHEA:22828]
Step 3 of 9: phosphoribosyl-AMP cyclohydrolase (EC 3.5.4.19); phosphoribosyl-ATP diphosphatase (EC 3.6.1.31). Genes: hisI (GGQ22_11125, A0A6I3JC58)
  1-(5-phospho-beta-D-ribosyl)-5'-AMP + H2O = 1-(5-phospho-beta-D-ribosyl)-5-[(5-phospho-beta-D-ribosylamino)methylideneamino]imidazole-4-carboxamide [RHEA:20049]
  1-(5-phospho-beta-D-ribosyl)-ATP + H2O = 1-(5-phospho-beta-D-ribosyl)-5'-AMP + diphosphate + H(+) [RHEA:22828]
Step 4 of 9: 1-(5-phosphoribosyl)-5-[(5-phosphoribosylamino)methylideneamino]imidazole-4-carboxamide isomerase (EC 5.3.1.16). Genes: priA (GGQ22_11095, A0A6I3JC50)
  1-(5-phospho-beta-D-ribosyl)-5-[(5-phospho-beta-D-ribosylamino)methylideneamino]imidazole-4-carboxamide = 5-[(5-phospho-1-deoxy-D-ribulos-1-ylimino)methylamino]-1-(5-phospho-beta-D-ribosyl)imidazole-4-carboxamide [RHEA:15469]
Step 5 of 9: imidazole glycerol-phosphate synthase (EC 4.3.2.10). Genes: hisF (GGQ22_11100, A0A6I3JBX6)
  5-[(5-phospho-1-deoxy-D-ribulos-1-ylimino)methylamino]-1-(5-phospho-beta-D-ribosyl)imidazole-4-carboxamide + L-glutamine = D-erythro-1-(imidazol-4-yl)glycerol 3-phosphate + 5-amino-1-(5-phospho-beta-D-ribosyl)imidazole-4-carboxamide + L-glutamate + H(+) [RHEA:24793]
Step 5 of 9: imidazole glycerol-phosphate synthase (EC 4.3.2.10); glutaminase (EC 3.5.1.2). Genes: hisH (GGQ22_11085, A0A6I3JC19)
  5-[(5-phospho-1-deoxy-D-ribulos-1-ylimino)methylamino]-1-(5-phospho-beta-D-ribosyl)imidazole-4-carboxamide + L-glutamine = D-erythro-1-(imidazol-4-yl)glycerol 3-phosphate + 5-amino-1-(5-phospho-beta-D-ribosyl)imidazole-4-carboxamide + L-glutamate + H(+) [RHEA:24793]
  L-glutamine + H2O = L-glutamate + NH4(+) [RHEA:15889]
Step 6 of 9: imidazoleglycerol-phosphate dehydratase (EC 4.2.1.19). Genes: hisB (GGQ22_11080, A0A6I3JBZ1)
  D-erythro-1-(imidazol-4-yl)glycerol 3-phosphate = 3-(imidazol-4-yl)-2-oxopropyl phosphate + H2O [RHEA:11040]
Step 7 of 9: histidinol-phosphate transaminase (EC 2.6.1.9). Genes: hisC (GGQ22_11075, A0A6I3JC49)
  L-histidinol phosphate + 2-oxoglutarate = 3-(imidazol-4-yl)-2-oxopropyl phosphate + L-glutamate [RHEA:23744]
Step 9 of 9: histidinol dehydrogenase (EC 1.1.1.23). Genes: hisD (GGQ22_11070, A0A6I3JBY0)
  L-histidinol + 2 NAD(+) + H2O = L-histidine + 2 NADH + 3 H(+) [RHEA:20641]
